EMBL GEMs Pseudohaliea rubra DSM 19751: Cofactor and Prosthetic Group Biosynthesis
Organism: Pseudohaliea rubra DSM 19751
108 reactions and 106 genes.
The model file names no subsystems; reactions are grouped by the subsystem or pathway that their identifiers have in BiGG, VMH, KEGG or MetaCyc, so a group may be only a fragment of its pathway.

1. 4-aminobenzoate synthase, EC 4.1.3.38
   4-amino-4-deoxychorismate → 4-Aminobenzoate + H+ + Pyruvate  (cytosol)
   Genes: WP_035513559.1 or WP_084592373.1

2. Dihydropteroate synthase, EC 2.5.1.15
   4-Aminobenzoate + 6-hydroxymethyl-dihydropterin pyrophosphate → Dihydropteroate + Diphosphate  (cytosol)
   Genes: WP_084592402.1

3. Dihydrofolate synthase, EC 6.3.2.17
   ATP + Dihydropteroate + L-Glutamate → ADP + 7,8-Dihydrofolate + H+ + Phosphate  (cytosol)
   Genes: WP_052094442.1

4. Dihydrofolate reductase, EC 1.5.1.3
   7,8-Dihydrofolate + H+ + Nicotinamide adenine dinucleotide phosphate - reduced ⇌ Nicotinamide adenine dinucleotide phosphate + 5,6,7,8-Tetrahydrofolate  (cytosol)
   Genes: WP_035515577.1

5. 1-deoxy-D-xylulose 5-phosphate synthase, EC 2.2.1.7
   Glyceraldehyde 3-phosphate + H+ + Pyruvate → CO2 + 1-deoxy-D-xylulose 5-phosphate  (cytosol)
   Genes: WP_035517765.1

6. 1-deoxy-D-xylulose reductoisomerase, EC 1.1.1.267
   1-deoxy-D-xylulose 5-phosphate + H+ + Nicotinamide adenine dinucleotide phosphate - reduced → 2-C-methyl-D-erythritol 4-phosphate + Nicotinamide adenine dinucleotide phosphate  (cytosol)
   Genes: WP_035514495.1

7. 2-C-methyl-D-erythritol 4-phosphate cytidylyltransferase, EC 2.7.7.60
   2-C-methyl-D-erythritol 4-phosphate + CTP + H+ → 4-(cytidine 5'-diphospho)-2-C-methyl-D-erythritol + Diphosphate  (cytosol)
   Genes: WP_035514265.1

8. 4-(cytidine 5'-diphospho)-2-C-methyl-D-erythritol kinase, EC 2.7.1.148
   4-(cytidine 5'-diphospho)-2-C-methyl-D-erythritol + ATP → 2-phospho-4-(cytidine 5'-diphospho)-2-C-methyl-D-erythritol + ADP + H+  (cytosol)
   Genes: WP_035518201.1

9. 2-C-methyl-D-erythritol 2,4-cyclodiphosphate synthase, EC 4.6.1.12
   2-phospho-4-(cytidine 5'-diphospho)-2-C-methyl-D-erythritol → 2-C-methyl-D-erythritol 2,4-cyclodiphosphate + CMP  (cytosol)
   Genes: WP_035514266.1

10. 2C-methyl-D-erythritol 2,4 cyclodiphosphate dehydratase
   2-C-methyl-D-erythritol 2,4-cyclodiphosphate + Nicotinamide adenine dinucleotide - reduced → 1-hydroxy-2-methyl-2-(E)-butenyl 4-diphosphate + H2O + Nicotinamide adenine dinucleotide  (cytosol)
   Genes: WP_035513913.1

11. 1-hydroxy-2-methyl-2-(E)-butenyl 4-diphosphate reductase (dmpp), EC 1.17.1.2
   H+ + 1-hydroxy-2-methyl-2-(E)-butenyl 4-diphosphate + Nicotinamide adenine dinucleotide - reduced → Dimethylallyl diphosphate + H2O + Nicotinamide adenine dinucleotide  (cytosol)
   Genes: WP_035516026.1

12. Dimethylallyltranstransferase, EC 2.5.1.1
   Dimethylallyl diphosphate + Isopentenyl diphosphate → Geranyl diphosphate + Diphosphate  (cytosol)
   Genes: WP_035517755.1 or WP_052094596.1

13. Geranyltranstransferase, EC 2.5.1.10
   Geranyl diphosphate + Isopentenyl diphosphate → Farnesyl diphosphate + Diphosphate  (cytosol)
   Genes: WP_035516557.1 or WP_035517755.1 or WP_052094596.1

14. Heme O synthase, EC 2.5.1.-
   Farnesyl diphosphate + H2O + Protoheme → Heme O + Diphosphate  (cytosol)
   Genes: WP_035516546.1

15. Octaprenyl pyrophosphate synthase, EC 2.5.1.90
   Farnesyl diphosphate + 5 Isopentenyl diphosphate → All-trans-Octaprenyl diphosphate + 5 Diphosphate  (cytosol)
   Genes: WP_035518323.1

16. 1,4-dihydroxy-2-naphthoate octaprenyltransferase
   1,4-Dihydroxy-2-naphthoate + All-trans-Octaprenyl diphosphate → 2-Demethylmenaquinone 8 + CO2 + H+ + Diphosphate  (cytosol)

17. S-adenosylmethione:2-demethylmenaquinone methyltransferase
   2-Demethylmenaquinone 8 + S-Adenosyl-L-methionine → S-Adenosyl-L-homocysteine + H+ + Menaquinone 8  (cytosol)
   Genes: WP_035517685.1 or WP_035518249.1

18. Hydroxybenzoate octaprenyltransferase, EC 2.5.1.39
   4-Hydroxybenzoate + All-trans-Octaprenyl diphosphate → 3-Octaprenyl-4-hydroxybenzoate + Diphosphate  (cytosol)
   Genes: WP_035517968.1

19. Octaprenyl-hydroxybenzoate decarboxylase, EC 4.1.1.98
   3-Octaprenyl-4-hydroxybenzoate + H+ → 2-Octaprenylphenol + CO2  (cytosol)
   Genes: WP_035515626.1 or WP_035516722.1 or (WP_035515626.1 and WP_035516722.1)

20. 2-Octaprenylphenol hydroxylase (anaerobic)
   2-Octaprenylphenol + 2 ATP + 3 H2O + Nicotinamide adenine dinucleotide → 2-Octaprenyl-6-hydroxyphenol + 2 ADP + 3 H+ + Nicotinamide adenine dinucleotide - reduced + 2 Phosphate  (cytosol)

21. Undecaprenyl diphosphate synthase, EC 2.5.1, 2.5.1.31, 2.5.1.
   Farnesyl diphosphate + 8 Isopentenyl diphosphate → 8 Diphosphate + Undecaprenyl diphosphate  (cytosol)
   Genes: WP_084592417.1

22. Isopentenyl-diphosphate D-isomerase, EC 5.3.3.2
   Isopentenyl diphosphate ⇌ Dimethylallyl diphosphate  (cytosol)
   Genes: WP_052094600.1

23. 1-hydroxy-2-methyl-2-(E)-butenyl 4-diphosphate reductase (ipdp), EC 1.17.1.2
   H+ + 1-hydroxy-2-methyl-2-(E)-butenyl 4-diphosphate + Nicotinamide adenine dinucleotide - reduced → H2O + Isopentenyl diphosphate + Nicotinamide adenine dinucleotide  (cytosol)
   Genes: WP_035516026.1 or WP_035517083.1

24. Pyridoxine 5'-phosphate synthase
   1-deoxy-D-xylulose 5-phosphate + Nicotinamide adenine dinucleotide + O-Phospho-4-hydroxy-L-threonine → CO2 + H+ + 2 H2O + Nicotinamide adenine dinucleotide - reduced + Pyridoxine 5'-phosphate + Phosphate  (cytosol)
   Genes: WP_035516051.1 and WP_084592680.1

25. Pyridoxine 5'-phosphate oxidase, EC 1.4.3.5
   O2 + Pyridoxine 5'-phosphate → Hydrogen peroxide + Pyridoxal 5'-phosphate  (cytosol)
   Genes: WP_035517989.1

26. D-alanine transaminase
   D-Alanine + Pyridoxal 5'-phosphate → Pyridoxamine 5'-phosphate + Pyruvate  (cytosol)
   Genes: WP_035518362.1

27. Pyridoxamine 5'-phosphate oxidase, EC 1.4.3.5
   H2O + O2 + Pyridoxamine 5'-phosphate → Hydrogen peroxide + Ammonium + Pyridoxal 5'-phosphate  (cytosol)
   Genes: WP_035517989.1

28. Alanine transaminase
   L-Alanine + Pyridoxal 5'-phosphate → Pyridoxamine 5'-phosphate + Pyruvate  (cytosol)
   Genes: WP_035518362.1

29. S-adenosylmethione:2-demthylmenaquinole methyltransferase (menaquinone 8), EC 2.1.1.163
   2-Demethylmenaquinol 8 + S-Adenosyl-L-methionine → S-Adenosyl-L-homocysteine + H+ + Menaquinol 8  (cytosol)
   Genes: WP_035518249.1 or WP_084592567.1

30. 5-amino-6-(5-phosphoribosylamino)uracil reductase, EC 1.1.1.193
   5-Amino-6-(5'-phosphoribosylamino)uracil + H+ + Nicotinamide adenine dinucleotide phosphate - reduced → 5-Amino-6-(5'-phosphoribitylamino)uracil + Nicotinamide adenine dinucleotide phosphate  (cytosol)
   Genes: WP_084592675.1 or WP_084592684.1

31. Pyrimidine phosphatase, EC 3.1.3.-
   5-Amino-6-(5'-phosphoribitylamino)uracil + H2O → 4-(1-D-Ribitylamino)-5-aminouracil + Phosphate  (cytosol)
   Genes: WP_035515466.1

32. Riboflavin synthase, EC 2.5.1.78
   4-(1-D-Ribitylamino)-5-aminouracil + 3,4-dihydroxy-2-butanone 4-phosphate → 6,7-Dimethyl-8-(1-D-ribityl)lumazine + 2 H2O + Phosphate  (cytosol)
   Genes: WP_035518315.1

33. Riboflavin synthase, EC 2.5.1.9
   2 6,7-Dimethyl-8-(1-D-ribityl)lumazine → 4-(1-D-Ribitylamino)-5-aminouracil + Riboflavin  (cytosol)
   Genes: WP_035518312.1

34. Riboflavin kinase, EC 2.7.1.26
   ATP + Riboflavin → ADP + FMN + H+  (cytosol)
   Genes: WP_035517086.1

35. FMN adenylyltransferase, EC 2.7.7.2
   ATP + FMN + H+ → Flavin adenine dinucleotide oxidized + Diphosphate  (cytosol)
   Genes: WP_035517086.1

36. FMN reductase, EC 1.5.1.42
   FMN + H+ + Nicotinamide adenine dinucleotide - reduced → Reduced FMN + Nicotinamide adenine dinucleotide  (cytosol)
   Genes: WP_035515188.1

37. L-aspartate oxidase, EC 1.4.3.16
   L-Aspartate + O2 → H+ + Hydrogen peroxide + Iminoaspartate  (cytosol)
   Genes: WP_035517395.1

38. Quinolinate synthase, EC 2.5.1.72
   Dihydroxyacetone phosphate + Iminoaspartate → 2 H2O + Phosphate + Quinolinate  (cytosol)
   Genes: WP_035515448.1

39. Nicotinate-nucleotide diphosphorylase (carboxylating), EC 2.4.2.19
   2 H+ + 5-Phospho-alpha-D-ribose 1-diphosphate + Quinolinate → CO2 + Nicotinate D-ribonucleotide + Diphosphate  (cytosol)
   Genes: WP_035517682.1

40. Cobinamide adenyltransferase, EC 2.5.1.17
   ATP + Cobinamide + H+ ⇌ Adenosyl cobinamide + Inorganic triphosphate  (cytosol)
   Genes: WP_035513870.1

41. Cob(I)alamin adenosyltransferase, EC 2.5.1.17
   ATP + Cob(I)alamin + H+ ⇌ Adenosylcobalamin + Inorganic triphosphate  (cytosol)
   Genes: WP_035513870.1

42. Cobinamide adenyltransferase
   ATP + Cobinamide + H2O → Adenosyl cobinamide + Phosphate + Diphosphate  (cytosol)
   Genes: WP_035513870.1

43. Cob(I)alamin adenosyltransferase, EC 2.5.1.17
   ATP + Cob(I)alamin + H2O → Adenosylcobalamin + Phosphate + Diphosphate  (cytosol)
   Genes: WP_035513870.1

44. Chorismate pyruvate lyase, EC 4.1.3.40
   Chorismate → 4-Hydroxybenzoate + Pyruvate  (cytosol)
   Genes: WP_035517981.1

45. Cyclic pyranopterin monophosphate synthase, EC 4.1.99.18
   GTP + H2O → Cyclic pyranopterin monophosphate + Diphosphate  (cytosol)

46. Molybdopterin synthase
   Cyclic pyranopterin monophosphate + Cu2+ + 2 MoaD Protein with thiocarboxylate → 5 H+ + 2 MoaD Protein with carboxylate + Molybdopterin  (cytosol)
   Genes: WP_035513414.1 and WP_035513416.1

47. Molybdopterin synthase sulfurylase
   ATP + H+ + MoaD Protein with carboxylate → MoaD Protein with bound AMP + Diphosphate  (cytosol)
   Genes: WP_035515905.1

48. MoaD sulfuration (nadh, assumed)
   IscS with bound sulfur + MoaD Protein with bound AMP + Nicotinamide adenine dinucleotide - reduced → AMP + IscS sulfur acceptor protein + MoaD Protein with thiocarboxylate + Nicotinamide adenine dinucleotide  (cytosol)
   Genes: WP_035513414.1 and WP_035513918.1

49. ISC Cysteine desulfuration
   L-Cysteine + IscS sulfur acceptor protein → L-Alanine + IscS with bound sulfur  (cytosol)
   Genes: WP_035513918.1

50. Molybdopterin adenylyltransferase, EC 2.7.7.75
   ATP + H+ + Molybdopterin → Adenylated molybdopterin + Diphosphate  (cytosol)
   Genes: WP_035516976.1

51. Bis-molybdenum cofactor synthase
   Molybdenum cofactor + Adenylated molybdopterin → AMP + Bis-molybdenum cofactor + Cu2+  (cytosol)
   Genes: WP_052094698.1

52. Bis-molybdopterin guanine dinucleotide synthase (single GDP)
   Bis-molybdenum cofactor + GTP + H+ → Bis-molybdopterin mono-guanine dinucleotide + Diphosphate  (cytosol)

53. Bis-molybdopterin guanine dinucleotide synthase
   Bis-molybdopterin mono-guanine dinucleotide + GTP + H+ → Bis-molybdopterin guanine dinucleotide + Diphosphate  (cytosol)

54. Molybdenum cofactor synthase
   2 H+ + Molybdate + Adenylated molybdopterin → AMP + Cu2+ + H2O + Molybdenum cofactor  (cytosol)
   Genes: WP_052094698.1

55. 3,4-Dihydroxy-2-butanone-4-phosphate synthase, EC 4.1.99.12
   D-Ribulose 5-phosphate → 3,4-dihydroxy-2-butanone 4-phosphate + Formate + H+  (cytosol)
   Genes: WP_035514397.1 or WP_035518320.1

56. Erythrose 4-phosphate dehydrogenase, EC 1.2.1.72
   D-Erythrose 4-phosphate + H2O + Nicotinamide adenine dinucleotide ⇌ 4-Phospho-D-erythronate + 2 H+ + Nicotinamide adenine dinucleotide - reduced  (cytosol)
   Genes: WP_035515608.1 or WP_084592625.1

57. Erythronate 4-phosphate (4per) dehydrogenase, EC 1.1.1.290
   4-Phospho-D-erythronate + Nicotinamide adenine dinucleotide ⇌ H+ + Nicotinamide adenine dinucleotide - reduced + 2-Oxo-3-hydroxy-4-phosphobutanoate  (cytosol)
   Genes: WP_035513370.1

58. O-Phospho-4-hydroxy-L-threonine:2-oxoglutarate aminotransferase, EC 2.6.1.52
   L-Glutamate + 2-Oxo-3-hydroxy-4-phosphobutanoate ⇌ 2-Oxoglutarate + O-Phospho-4-hydroxy-L-threonine  (cytosol)
   Genes: WP_035516034.1

59. 4-Hydroxy-L-threonine synthase, EC 4.2.3.1
   H2O + O-Phospho-4-hydroxy-L-threonine → 4-Hydroxy-L-threonine + Phosphate  (cytosol)
   Genes: WP_035516192.1

60. 4-Hydroxy-L-threonine kinase, EC 2.7.1
   4-Hydroxy-L-threonine + ATP → ADP + H+ + O-Phospho-4-hydroxy-L-threonine  (cytosol)

61. Gamma-glutamylcysteine synthetase, EC 6.3.2.2
   ATP + L-Cysteine + L-Glutamate → ADP + Gamma-L-Glutamyl-L-cysteine + H+ + Phosphate  (cytosol)
   Genes: WP_084592584.1

62. Glutathione synthetase, EC 6.3.2.3
   ATP + Gamma-L-Glutamyl-L-cysteine + Glycine → ADP + Reduced glutathione + H+ + Phosphate  (cytosol)
   Genes: WP_035515622.1

63. Formaldehyde glutathione ligase (spontaneous), EC 4.4.1.22
   Formaldehyde + Reduced glutathione ⇌ Hydroxymethylglutathione  (cytosol)
   Genes: none (spontaneous)

64. Formaldehyde dehydrogenase, EC 1.1.1, 1.1.1.284
   Hydroxymethylglutathione + Nicotinamide adenine dinucleotide ⇌ S-Formylglutathione + H+ + Nicotinamide adenine dinucleotide - reduced  (cytosol)
   Genes: WP_035514273.1

65. S-Formylglutathione hydralase, EC 3.1.2.12
   S-Formylglutathione + H2O → Formate + Reduced glutathione + H+  (cytosol)
   Genes: WP_035516149.1

66. Glutathione oxidoreductase, EC 1.8.1.7
   Oxidized glutathione + H+ + Nicotinamide adenine dinucleotide phosphate - reduced ⇌ 2 Reduced glutathione + Nicotinamide adenine dinucleotide phosphate  (cytosol)
   Genes: WP_035515527.1

67. Glutathione hydralase (periplasmic), EC 3.4.19, 3.4.19.13
   Reduced glutathione + H2O → Cys-Gly + L-Glutamate  (periplasm)
   Genes: WP_084592414.1

68. GTP cyclohydrolase I, EC 3.5.4.16
   GTP + H2O → 2-Amino-4-hydroxy-6-(erythro-1,2,3-trihydroxypropyl)dihydropteridine triphosphate + Formate + H+  (cytosol)
   Genes: WP_035513358.1 or WP_052094790.1

69. Dihydroneopterin triphosphate pyrophosphatase, EC 3.6.1.67
   2-Amino-4-hydroxy-6-(erythro-1,2,3-trihydroxypropyl)dihydropteridine triphosphate + H2O → Dihydroneopterin monophosphate + H+ + Diphosphate  (cytosol)
   Genes: WP_035515583.1 or WP_035517370.1 or WP_035517718.1 or WP_052094358.1

70. Dihydroneopterin monophosphate dephosphorylase, EC 3.6.1.-
   Dihydroneopterin monophosphate + H2O → Dihydroneopterin + Phosphate  (cytosol)
   Genes: WP_035515583.1 or WP_035517370.1 or WP_052094358.1 or WP_084592431.1

71. Dihydroneopterin aldolase reversible, EC 4.1.2.25
   Dihydroneopterin ⇌ 6-hydroxymethyl dihydropterin + Glycolaldehyde  (cytosol)
   Genes: WP_035515733.1

72. 6-hydroxymethyl-dihydropterin pyrophosphokinase, EC 2.7.6.3
   6-hydroxymethyl dihydropterin + ATP → 6-hydroxymethyl-dihydropterin pyrophosphate + AMP + H+  (cytosol)
   Genes: WP_035515731.1 or WP_084592396.1

73. GTP diphosphokinase, EC 2.7.6.5
   ATP + GTP → AMP + Guanosine 3'-diphosphate 5'-triphosphate + H+  (cytosol)
   Genes: WP_084592536.1

74. Guanosine-5'-triphosphate,3'-diphosphate diphosphatase, EC 3.6.1.40
   Guanosine 3'-diphosphate 5'-triphosphate + H2O → H+ + Phosphate + Guanosine 3',5'-bis(diphosphate)  (cytosol)
   Genes: WP_035513777.1

75. Guanosine-3',5'-bis(diphosphate) 3'-diphosphatase, EC 3.1.7.2
   H2O + Guanosine 3',5'-bis(diphosphate) → GDP + Diphosphate  (cytosol)
   Genes: WP_052094663.1

76. 3-methyl-2-oxobutanoate hydroxymethyltransferase, EC 2.1.2.11
   3-Methyl-2-oxobutanoate + H2O + 5,10-Methylenetetrahydrofolate → 2-Dehydropantoate + 5,6,7,8-Tetrahydrofolate  (cytosol)
   Genes: WP_035514100.1

77. 2-dehydropantoate 2-reductase, EC 1.1.1.169
   2-Dehydropantoate + H+ + Nicotinamide adenine dinucleotide phosphate - reduced → Nicotinamide adenine dinucleotide phosphate + (R)-Pantoate  (cytosol)
   Genes: WP_035517919.1

78. Pantothenate synthase, EC 6.3.2.1
   Beta-Alanine + ATP + (R)-Pantoate → AMP + H+ + (R)-Pantothenate + Diphosphate  (cytosol)
   Genes: WP_035514221.1

79. Pantothenate kinase, EC 2.7.1.33
   ATP + (R)-Pantothenate → D-4'-Phosphopantothenate + ADP + H+  (cytosol)
   Genes: WP_035516992.1

80. Phosphopantothenate-cysteine ligase, EC 6.3.2.5
   D-4'-Phosphopantothenate + CTP + L-Cysteine → N-((R)-4-Phosphopantothenoyl)-L-cysteine + CMP + H+ + Diphosphate  (cytosol)
   Genes: WP_035516801.1

81. Phosphopantothenoylcysteine decarboxylase, EC 4.1.1.36
   N-((R)-4-Phosphopantothenoyl)-L-cysteine + H+ → CO2 + Pantetheine 4'-phosphate  (cytosol)
   Genes: WP_035516801.1

82. Pantetheine-phosphate adenylyltransferase, EC 2.7.7.3
   ATP + H+ + Pantetheine 4'-phosphate → Dephospho-CoA + Diphosphate  (cytosol)
   Genes: WP_035516808.1

83. Dephospho-CoA kinase, EC 2.7.1.24
   ATP + Dephospho-CoA → ADP + Coenzyme A + H+  (cytosol)
   Genes: WP_035517716.1

84. NAD diphosphatase, EC 3.6.1.9
   H2O + Nicotinamide adenine dinucleotide → AMP + 2 H+ + NMN  (cytosol)
   Genes: WP_035513489.1 or WP_052094218.1

85. Nicotinamide-nucleotide adenylyltransferase, EC 2.7.7.18
   ATP + H+ + NMN → Nicotinamide adenine dinucleotide + Diphosphate  (cytosol)

86. NMN nucleosidase, EC 3.2.2.14
   H2O + NMN → H+ + Nicotinamide + Alpha-D-Ribose 5-phosphate  (cytosol)

87. Nicotinamidase, EC 3.5.1.19
   H2O + Nicotinamide → Nicotinate + Ammonium  (cytosol)
   Genes: WP_035514511.1 or WP_035514552.1

88. NAD kinase, EC 2.7.1.23
   ATP + Nicotinamide adenine dinucleotide → ADP + H+ + Nicotinamide adenine dinucleotide phosphate  (cytosol)
   Genes: WP_035514426.1

89. NAD synthase (nh3), EC 6.3.1.5
   ATP + Deamino-NAD+ + Ammonium → AMP + H+ + Nicotinamide adenine dinucleotide + Diphosphate  (cytosol)
   Genes: WP_035517061.1

90. Nmn hydrolysis, EC 3.1.3.5
   H2O + NMN → Phosphate + N Ribosylnicotinamide C11H15N2O5  (extracellular space)
   Genes: WP_035514415.1

91. Naphthoate synthase, EC 4.1.3.36
   O-Succinylbenzoyl-CoA → Coenzyme A + 1,4-Dihydroxy-2-naphthoate  (cytosol)
   Genes: WP_035516357.1

92. Ribosylnicotinamide kinase, EC 2.7.1.22
   ATP + N Ribosylnicotinamide C11H15N2O5 → ADP + H+ + NMN  (cytosol)
   Genes: WP_035514648.1

93. Thiamine kinase, EC 2.7.1.89
   ATP + Thiamin → ADP + H+ + Thiamin monophosphate  (cytosol)

94. Thiamine-phosphate kinase, EC 2.7.4.16
   ATP + Thiamin monophosphate → ADP + Thiamine diphosphate  (cytosol)
   Genes: WP_035518318.1

95. Thiamin pyrophosphatase, EC 3.6.1.15
   H2O + Thiamine diphosphate → H+ + Phosphate + Thiamin monophosphate  (cytosol)
   Genes: WP_035513456.1

96. Coproporphyrinogen oxidase (O2 required), EC 1.3.3.3
   Coproporphyrinogen III + 2 H+ + O2 → 2 CO2 + 2 H2O + Protoporphyrinogen IX  (cytosol)
   Genes: WP_035516532.1

97. Protoporphyrinogen oxidase (aerobic), EC 1.3.3.4
   1.5 O2 + Protoporphyrinogen IX → 3 H2O + Protoporphyrin  (cytosol)
   Genes: WP_035514592.1 or WP_052094244.1

98. Ferrochelatase, EC 4.99.1.1
   Fe2+ + Protoporphyrin → 2 H+ + Protoheme  (cytosol)
   Genes: WP_035517830.1

99. Glutamate-1-semialdehyde aminotransferase, EC 5.4.3.8
   L-Glutamate 1-semialdehyde ⇌ 5-Amino-4-oxopentanoate  (cytosol)
   Genes: WP_035514594.1

100. Porphobilinogen synthase, EC 4.2.1.24
   2 5-Amino-4-oxopentanoate → H+ + 2 H2O + Porphobilinogen  (cytosol)
   Genes: WP_035514596.1

101. Hydroxymethylbilane synthase, EC 4.3.1.8
   H2O + 4 Porphobilinogen → Hydroxymethylbilane + 4 Ammonium  (cytosol)
   Genes: WP_035516717.1

102. Uroporphyrinogen-III synthase, EC 4.2.1.75
   Hydroxymethylbilane → H2O + Uroporphyrinogen III  (cytosol)
   Genes: WP_035516719.1

103. Uroporphyrinogen methyltransferase, EC 2.1.1.107
   2 S-Adenosyl-L-methionine + Uroporphyrinogen III → 2 S-Adenosyl-L-homocysteine + Dihydrosirohydrochlorin + H+  (cytosol)
   Genes: WP_035513472.1 or WP_035516721.1

104. Sirohydrochlorin dehydrogenase (NAD), EC 1.3.1.76
   Dihydrosirohydrochlorin + Nicotinamide adenine dinucleotide → H+ + Nicotinamide adenine dinucleotide - reduced + Sirohydrochlorin  (cytosol)
   Genes: WP_035513472.1

105. Sirohydrochlorin ferrochelatase, EC 4.99.1.4
   Fe2+ + Sirohydrochlorin → 3 H+ + Siroheme  (cytosol)
   Genes: WP_035513472.1

106. Uroporphyrinogen decarboxylase (uroporphyrinogen III), EC 4.1.1.37
   4 H+ + Uroporphyrinogen III → 4 CO2 + Coproporphyrinogen III  (cytosol)
   Genes: WP_035517873.1

107. Glutamyl-tRNA reductase, EC 1.2.1.70
   L-Glutamyl-tRNA(Glu) + H+ + Nicotinamide adenine dinucleotide phosphate - reduced → L-Glutamate 1-semialdehyde + Nicotinamide adenine dinucleotide phosphate + TRNA (Glu)  (cytosol)
   Genes: WP_052094967.1

108. Glutamyl-tRNA synthetase, EC 6.1.1.24
   ATP + L-Glutamate + TRNA (Glu) → AMP + L-Glutamyl-tRNA(Glu) + Diphosphate  (cytosol)
   Genes: WP_035514109.1 or WP_035514359.1